L-glutamine degradation I

Organism: Capsicum annuum
Source: CannuumCyc enzyme list, placed on PMN pathways by enzyme name (computationally predicted pathway/genome database)

Reactions in order:
1. L-glutamine + H2O => L-glutamate + ammonia + H+ (EC 3.5.1.38, 3.5.1.2; GLUTAMIN-RXN)
   enzyme: glutaminase, encoded by CA10g02370, CA10g02380, CA11g15360, CA11g15370, CA11g15380, CA11g15390, CA12g09890, CA00g00200, CA08g18930, CA11g19130, CA00g16350, CA11g03460, CA01g02520, CA01g02530, CA06g23630, CA06g23640, CA06g23740, CA03g30710, CA06g17390, CA09g16540, CA01g24440, CA02g10690, CA02g19740, CA03g02610, CA03g19580, CA03g29690, CA03g34240, CA06g10030, CA06g25350, CA07g04320, CA07g19720, CA09g14820

Genes (32): CA10g02370, CA10g02380, CA11g15360, CA11g15370, CA11g15380, CA11g15390, CA12g09890, CA00g00200, CA08g18930, CA11g19130, CA00g16350, CA11g03460, CA01g02520, CA01g02530, CA06g23630, CA06g23640, CA06g23740, CA03g30710, CA06g17390, CA09g16540, CA01g24440, CA02g10690, CA02g19740, CA03g02610, CA03g19580, CA03g29690, CA03g34240, CA06g10030, CA06g25350, CA07g04320, CA07g19720, CA09g14820

Identifier: GLUTAMINDEG-PWY
Pathway class: L-glutamine Degradation
Linked pathways: L-glutamate -> L-glutamate degradation II
Evidence in the reference record: experimental

Summary (from the reference record of this pathway):
General Background

L-glutamine is the amino group donor for many cellular biosynthetic reactions and serves as a storage reservoir of ammonia, playing an important role in nitrogen metabolism. In eukaryotes, L-glutamine is converted to L-glutamate by glutaminase, the enzyme responsible for L-glutamine catabolism. In plants, bacteria, and archaea, L-glutamine can also be converted to L-glutamate by the reversible glutamate synthase reaction, also known as GOGAT for glutamine: α-oxoglutarate aminotransferase (see pathway glutamine degradation II). [Voet04, Gottschalk86]

About This Pathway

Wild-type Escherichia coli K-12 grows only poorly on L-glutamine as the sole source of carbon, although mutants that gain the ability to utilize L-glutamine can be isolated easily [PMID 6115851]. In contrast, L-glutamine supports rapid growth as the sole source of nitrogen, although growth is biphasic with a transition in mid-log phase [PMID 12218022]. No mutants unable to utilize L-glutamine as the sole source of nitrogen have been identified.

Two enzymes able to degrade L-glutamine, glutaminase and glutaminase B, were purified from Escherichia coli B; no mutants were identified at the time, and thus the identity of the genes encoding them has not been established. Recently, two genes encoding glutaminases with properties resembling those of glutaminase A and B have been identified in Escherichia coli K-12 [PMID 18459799]. Reviewed in Reitzer, L., Catabolism of Amino Acids and Related Compounds, Module 3.4.7 [ECOSAL].
